Fatty acid biosynthesis in Pseudoalteromonas byunsanensis

Class: Lipid metabolism. Proteins placed by automatic annotation (unreviewed entries).

Member: enoyl-[acyl-carrier-protein] reductase (NADH) (EC 1.3.1.9); trans-2-enoyl-CoA reductase (NAD(+)) (EC 1.3.1.44). Genes: fabV (BIW53_00965, A0A1S1N8P6)
  a 2,3-saturated acyl-[ACP] + NAD(+) = a (2E)-enoyl-[ACP] + NADH + H(+) [RHEA:10240]
  a 2,3-saturated acyl-CoA + NAD(+) = a (2E)-enoyl-CoA + NADH + H(+) [RHEA:18177]
Member: beta-ketoacyl-[acyl-carrier-protein] synthase III (EC 2.3.1.180). Genes: fabH (BIW53_15435, A0A1S1N728)
  malonyl-[ACP] + acetyl-CoA + H(+) = 3-oxobutanoyl-[ACP] + CO2 + CoA [RHEA:12080]
Member: 3-hydroxyacyl-[acyl-carrier-protein] dehydratase (EC 4.2.1.59); trans-2-decenoyl-[acyl-carrier-protein] isomerase (EC 5.3.3.14). Genes: fabA (BIW53_04305, A0A1S1N5Y6)
  a (3R)-hydroxyacyl-[ACP] = a (2E)-enoyl-[ACP] + H2O [RHEA:13097]
  (3R)-hydroxydecanoyl-[ACP] = (2E)-decenoyl-[ACP] + H2O [RHEA:41860]
  (2E)-decenoyl-[ACP] = (3Z)-decenoyl-[ACP] [RHEA:23568]
Member: 3-oxoacyl-[acyl-carrier-protein] reductase (EC 1.1.1.100). Genes: fabG (BIW53_05510, A0A1S1NB62)
  a (3R)-hydroxyacyl-[ACP] + NADP(+) = a 3-oxoacyl-[ACP] + NADPH + H(+) [RHEA:17397]
Member: beta-ketoacyl-[acyl-carrier-protein] synthase I (EC 2.3.1.41). Genes: BIW53_08855 (A0A1S1N979)
  a fatty acyl-[ACP] + malonyl-[ACP] + H(+) = a 3-oxoacyl-[ACP] + holo-[ACP] + CO2 [RHEA:22836]
  (3Z)-decenoyl-[ACP] + malonyl-[ACP] + H(+) = 3-oxo-(5Z)-dodecenoyl-[ACP] + holo-[ACP] + CO2 [RHEA:54940]
Member: beta-ketoacyl-[acyl-carrier-protein] synthase I (EC 2.3.1.41); beta-ketoacyl-[acyl-carrier-protein] synthase II (EC 2.3.1.179). Genes: BIW53_05500 (A0A1S1NAT9)
  a fatty acyl-[ACP] + malonyl-[ACP] + H(+) = a 3-oxoacyl-[ACP] + holo-[ACP] + CO2 [RHEA:22836]
  (9Z)-hexadecenoyl-[ACP] + malonyl-[ACP] + H(+) = 3-oxo-(11Z)-octadecenoyl-[ACP] + holo-[ACP] + CO2 [RHEA:55040]
Other members. Genes: BIW53_09365 (A0A1S1N457), BIW53_11860 (A0A1S1N7T2), acpP (BIW53_05505, A0A1S1N9T9), BIW53_06840 (A0A1S1NA69), BIW53_03930 (A0A1S1NAS8), BIW53_09370 (A0A1S1NCE4)
